Cell division > meiotic recombination > meiotic crossover > class I interference-sensitive crossover pathway > pachytene checkpoint protein (PCH2/CRC1)
Zea mays, MapMan bin assignment (MapMan store resource 537)

Identifier: 13.3.5.1.10
Parent bin: Cell division > meiotic recombination > meiotic crossover > class I interference-sensitive crossover pathway

Genes assigned to this bin (1):
- LOC100193425 (thyroid receptor-interacting protein 13)
